KDO(2)-lipid A biosynthesis in Tenebrionibacter intestinalis

Class: Glycolipid biosynthesis. Proteins placed by automatic annotation (unreviewed entries).

Sub-pathway: KDO(2)-lipid A from CMP-3-deoxy-D-manno-octulosonate and lipid IV(A)
Step 3 of 4: Kdo2-lipid IVA acyltransferase (EC 2.3.1.241). Genes: lpxL (JJB97_13650, A0A8K0V3W8)
  an alpha-Kdo-(2->4)-alpha-Kdo-(2->6)-lipid IVA + a fatty acyl-[ACP] = an alpha-Kdo-(2->4)-alpha-Kdo-(2->6)-(acyl)-lipid IVA + holo-[ACP] [RHEA:69396]
Step 4 of 4: acyl-Kdo2-lipid IVA acyltransferase (EC 2.3.1.243). Genes: lpxM (JJB97_00310, A0A8K0UZQ0)
  an alpha-Kdo-(2->4)-alpha-Kdo-(2->6)-(acyl)-lipid IVA + a fatty acyl-[ACP] = an alpha-Kdo-(2->4)-alpha-Kdo-(2->6)-lipid A + holo-[ACP] [RHEA:69400]

Not placed at a step:
Other members. Genes: acpP (JJB97_13760, A0A8K0XY65)
